S-adenosylmethioninamine biosynthesis in Thermosinus carboxydivorans Nor1

Class: Amine and polyamine biosynthesis. Proteins placed by automatic annotation (unreviewed entries).

Sub-pathway: S-adenosylmethioninamine from S-adenosyl-L-methionine
Step 1 of 1: adenosylmethionine decarboxylase (EC 4.1.1.50). Genes: speH (TcarDRAFT_0143, A1HTK1)
  S-adenosyl-L-methionine + H(+) = S-adenosyl 3-(methylsulfanyl)propylamine + CO2 [RHEA:15981]
